L-cysteine biosynthesis in Pantoea deleyi

Class: Amino-acid biosynthesis. Proteins placed by automatic annotation (unreviewed entries).

Sub-pathway: L-cysteine from L-serine
Step 1 of 2: serine O-acetyltransferase (EC 2.3.1.30). Genes: cysE (FJW01_05300, A0A506QM71)
  L-serine + acetyl-CoA = O-acetyl-L-serine + CoA [RHEA:24560]
Step 2 of 2: cysteine synthase (EC 2.5.1.47). Genes: cysM (FJW01_06980, A0A506QAP9), cysK (FJW01_06945, A0A506QC68)
  O-acetyl-L-serine + hydrogen sulfide = L-cysteine + acetate [RHEA:14829]
